One subsystem of KBase model GCF_000231015.2, a genome-scale metabolic model of Desulfurococcus amylolyticus DSM 16532: 34 reactions and 29 genes.
The model file names no subsystems; reactions are grouped by the subsystem or pathway that their identifiers have in BiGG, VMH, KEGG or MetaCyc, so a group may be only a fragment of its pathway.

- Phosphate + Inosine <=> HYXN + Ribose 1-phosphate in the cytosol. inosine:phosphate alpha-D-ribosyltransferase (EC 2.4.2.1, 2.4.2.15), encoded by DESFE_RS04970.
- H2O + NAD + HYXN <=> NADH + H+ + XAN in the cytosol. hypoxanthine:NAD+ oxidoreductase (EC 1.17.1.4), encoded by (DESFE_RS03820 and DESFE_RS03835 and DESFE_RS01920) or (DESFE_RS03840 and DESFE_RS01910 and DESFE_RS03825) or (DESFE_RS01915 and DESFE_RS03845 and DESFE_RS03830).
- H2O + NAD + XAN => NADH + H+ + Urate in the cytosol. xanthine:NAD+ oxidoreductase (EC 1.1.1.204, 1.17.1.4), encoded by DESFE_RS01915 and DESFE_RS03845 and DESFE_RS03835 and DESFE_RS03825 and DESFE_RS03820 and DESFE_RS03840 and DESFE_RS03830 and DESFE_RS01920 and DESFE_RS01910.
- PRPP + XAN => PPi + H+ + XMP in the cytosol. XMP:pyrophosphate phosphoribosyltransferase (EC 2.4.2.22, 2.4.2.8), encoded by DESFE_RS02285.
- Phosphate + Xanthosine <=> XAN + Ribose 1-phosphate in the cytosol. Xanthosine:orthophosphate ribosyltransferase (EC 2.4.2.-, 2.4.2.1), encoded by DESFE_RS04970.
- Phosphate + Guanosine <=> Guanine + Ribose 1-phosphate in the cytosol. guanosine:phosphate alpha-D-ribosyltransferase (EC 2.4.2.1, 2.4.2.15), encoded by DESFE_RS04970.
- PRPP + Guanine => PPi + H+ + GMP in the cytosol. GMP:diphosphate 5-phospho-alpha-D-ribosyltransferase (EC 2.4.2.22, 2.4.2.7, 2.4.2.8), encoded by DESFE_RS02285.
- Phosphate + Deoxyguanosine <=> Guanine + deoxyribose-1-phosphate in the cytosol. Deoxyguanosine:orthophosphate ribosyltransferase (EC 2.4.2.1, 2.4.2.4), encoded by DESFE_RS04970.
- Phosphate + Deoxyadenosine <=> Adenine + deoxyribose-1-phosphate in the cytosol. Deoxyadenosine:orthophosphate ribosyltransferase (EC 2.4.2.1), encoded by DESFE_RS04970.
- H2O + H+ + Adenine => NH3 + HYXN in the cytosol. Adenine aminohydrolase (EC 3.5.4.2), encoded by ade [DESFE_RS01600].
- Phosphate + Deoxyinosine <=> HYXN + deoxyribose-1-phosphate in the cytosol. Deoxyinosine:orthophosphate ribosyltransferase (EC 2.4.2.1, 2.4.2.4), encoded by DESFE_RS04970.
- H2O + O2 + HYXN => H2O2 + XAN in the cytosol. Hypoxanthine:oxygen oxidoreductase (EC 1.17.3.2), no gene assigned.
- Phosphate + Adenosine <=> Adenine + Ribose 1-phosphate in the cytosol. Adenosine:phosphate alpha-D-ribosyltransferase (EC 2.4.2.1), encoded by DESFE_RS04970.
- ATP + AMP + H+ <=> 2 ADP in the cytosol. ATP:AMP phosphotransferase (EC 2.7.4.3), encoded by DESFE_RS04390.
- H+ + 5'-Phosphoribosyl-4-carboxy-5-aminoimidazole => CO2 + AIR in the cytosol. 1-(5-Phospho-D-ribosyl)-5-amino-4-imidazolecarboxylate carboxy-lyase (EC 4.1.1.21), encoded by purE [DESFE_RS02460] or purE [DESFE_RS02460].
- ATP + 5'-Phosphoribosylformylglycinamidine <=> ADP + Phosphate + H+ + AIR in the cytosol. 2-(Formamido)-N1-(5-phosphoribosyl)acetamidine cyclo-ligase (ADP-forming) (EC 6.3.3.1), encoded by DESFE_RS02465.
- GTP + trdrd => H2O + dGTP + trdox in the cytosol. 2'-Deoxyguanosine 5'-triphosphate:oxydized-thioredoxin 2'-oxidoreductase (EC 1.17.4.2), encoded by DESFE_RS06175.
- 5-Hydroxy-2-oxo-4-ureido-2,5-dihydro-1H-imidazole-5-carboxylate => CO2 + (R)-Allantoin in the cytosol. rxn04457, no gene assigned.
- H2O + L-Glutamine + PRPP => PPi + L-Glutamate + H+ + 5-Phosphoribosylamine in the cytosol. 5-phosphoribosylamine:diphosphate phospho-alpha-D-ribosyltransferase (glutamate-amidating) (EC 2.4.2.14), encoded by DESFE_RS02445 and DESFE_RS06610 and DESFE_RS02440.
- ATP + Glycine + 5-Phosphoribosylamine => ADP + Phosphate + H+ + GAR in the cytosol. 5-Phospho-D-ribosylamine:glycine ligase (ADP-forming) (EC 6.3.4.13), encoded by purD [DESFE_RS02450].
- GTP + L-Aspartate + IMP => Phosphate + GDP + 2 H+ + Adenylosuccinate in the cytosol. IMP:L-aspartate ligase (GDP-forming) (EC 6.3.4.4), encoded by DESFE_RS02415.
- Adenylosuccinate <=> AMP + Fumarate in the cytosol. N6-(1,2-dicarboxyethyl)AMP AMP-lyase (fumarate-forming) (EC 4.3.2.2), encoded by purB [DESFE_RS02475].
- SAICAR <=> H+ + Fumarate + AICAR in the cytosol. 1-(5'-Phosphoribosyl)-5-amino-4-(N-succinocarboxamide)-imidazole AMP-lyase (EC 4.3.2.2), encoded by purB [DESFE_RS02475].
- 10-Formyltetrahydrofolate + AICAR => Tetrahydrofolate + FAICAR in the cytosol. 10-Formyltetrahydrofolate:5'-phosphoribosyl-5-amino-4-imidazolecarboxamide formyltransferase (EC 2.1.2.3), no gene assigned.
- H2O + IMP <=> FAICAR in the cytosol. IMP 1,2-hydrolase (decyclizing) (EC 2.1.2.3, 3.5.4.10), encoded by DESFE_RS02480.
- ATP + L-Aspartate + 5'-Phosphoribosyl-4-carboxy-5-aminoimidazole => ADP + Phosphate + H+ + SAICAR in the cytosol. 1-(5-Phosphoribosyl)-5-amino-4-carboxyimidazole:L-aspartate ligase (ADP-forming) (EC 6.3.2.6), encoded by DESFE_RS02420.
- H2O + ADPribose => AMP + 2 H+ + ribose-5-phosphate in the cytosol. ADPribose ribophosphohydrolase (EC 3.6.1.-, 3.6.1.13, 3.6.1.21), encoded by DESFE_RS05490.
- ATP => PPi + H+ + cAMP in the cytosol. ATP diphosphate-lyase (cyclizing; 3',5'-cyclic-AMP-forming) (EC 4.6.1.1), encoded by cyaB [DESFE_RS05465] or cyaB [DESFE_RS05465].
- ATP + H+ + dAMP <=> ADP + dADP in the cytosol. ATP:dAMP phosphotransferase (EC 2.7.4.11, 2.7.4.3), encoded by DESFE_RS04390.
- H2O + ATP + L-Glutamine + N-Formyl-GAR => ADP + Phosphate + L-Glutamate + H+ + 5'-Phosphoribosylformylglycinamidine in the cytosol. 5'-Phosphoribosylformylglycinamide:L-glutamine amido-ligase (ADP-forming) (EC 6.3.5.3), encoded by purQ [DESFE_RS02430] and purL [DESFE_RS02435].
- ATP + CO2 + NH3 <=> ADP + 2 H+ + Carbamoylphosphate in the cytosol. ATP:carbamate phosphotransferase (EC 2.7.2.2), encoded by arcC [DESFE_RS00550].
- ATP + trdrd => H2O + dATP + trdox in the cytosol. 2'-Deoxyadenosine 5'-triphosphate:oxydized-thioredoxin 2'-oxidoreductase (EC 1.17.4.2), encoded by DESFE_RS06175.
- ADP + AMP + H+ => ATP + Adenosine in the cytosol. ATP:adenosine 5'-phosphotransferase (EC 2.7.1.20, 2.7.1.74), no gene assigned.
- ADP + H+ + dAMP => ATP + Deoxyadenosine in the cytosol. ATP:deoxyadenosine 5'-phosphotransferase (EC 2.7.1.76), no gene assigned.

Subsystem: Purine metabolism